A KEGG organism pathway
Organism: Methanofollis aquaemaris (Prokaryotes > Archaea > Methanobacteriota > Methanofollis)
Genes are placed on KEGG's reference pathway by orthology. The organism may not use every step.

Reaction sequence 1 (genes listed for only part of it)
1. L-Glutamate => 4-Aminobutanoate. Reaction R00261. No gene is listed for this step.
2. 4-Aminobutanoate <=> Succinate semialdehyde. 4-Aminobutanoate + 2-Oxoglutarate <=> Succinate semialdehyde + L-Glutamate (R01648, EC 2.6.1.19). Catalysed by 4-aminobutyrate aminotransferase: RJ40_01445.
3. Succinate semialdehyde => Succinate. Succinate semialdehyde + NAD+ + H2O <=> Succinate + NADH + H+ (R00713, EC 1.2.1.16). Catalysed by succinate-semialdehyde dehydrogenase / glutarate-semialdehyde dehydrogenase: RJ40_02925. Alternatively: Succinate semialdehyde + NADP+ + H2O <=> Succinate + NADPH + H+ (R00714, EC 1.2.1.16, 1.2.1.79). Catalysed by succinate-semialdehyde dehydrogenase / glutarate-semialdehyde dehydrogenase: RJ40_02925.

Further reactions
L-Glutamate <=> Ammonia + 2-Oxoglutarate. L-Glutamate + NAD+ + H2O <=> 2-Oxoglutarate + Ammonia + NADH + H+ (R00243, EC 1.4.1.3). Catalysed by glutamate dehydrogenase (NAD(P)+): RJ40_01465, RJ40_04990.
L-Glutamate <=> Ammonia + 2-Oxoglutarate. L-Glutamate + NADP+ + H2O <=> 2-Oxoglutarate + Ammonia + NADPH + H+ (R00248, EC 1.4.1.13, 1.4.1.3). Catalysed by glutamate dehydrogenase (NAD(P)+): RJ40_01465, RJ40_04990; glutamate synthase (NADPH) small chain: gltA (RJ40_12605).
L-Glutamine + 2-Oxoglutarate => L-Glutamate. 2 L-Glutamate + NADP+ <=> L-Glutamine + 2-Oxoglutarate + NADPH + H+ (R00114, EC 1.4.1.13). Catalysed by glutamate synthase (NADPH) small chain: gltA.
L-Glutamate => L-Glutamine. ATP + L-Glutamate + Ammonia <=> ADP + Orthophosphate + L-Glutamine (R00253, EC 6.3.1.2). Catalysed by glutamine synthetase: RJ40_04940, RJ40_07210.
L-Glutamine => Ammonia + L-Glutamate. L-Glutamine + H2O <=> L-Glutamate + Ammonia (R00256, EC 3.5.1.2, 6.3.5.5). Catalysed by carbamoyl-phosphate synthase large subunit: carB (RJ40_00030); carbamoyl-phosphate synthase small subunit: carA (RJ40_00035); phosphoribosylformylglycinamidine synthase subunit PurQ / glutaminase: purQ (RJ40_09430).
L-Glutamine => Carbamoyl phosphate. 2 ATP + L-Glutamine + HCO3- + H2O <=> 2 ADP + Orthophosphate + L-Glutamate + Carbamoyl phosphate (R00575, EC 6.3.5.5). Catalysed by carbamoyl-phosphate synthase large subunit: carB; carbamoyl-phosphate synthase small subunit: carA.
L-Glutamine => D-Glucosamine 6-phosphate. L-Glutamine + D-Fructose 6-phosphate <=> L-Glutamate + D-Glucosamine 6-phosphate (R00768, EC 2.6.1.16). Catalysed by glutamine---fructose-6-phosphate transaminase (isomerizing): glmS (RJ40_07030).
L-Glutamine => 5-Phosphoribosylamine. 5-Phosphoribosylamine + Diphosphate + L-Glutamate <=> L-Glutamine + 5-Phospho-alpha-D-ribose 1-diphosphate + H2O (R01072, EC 2.4.2.14). Catalysed by amidophosphoribosyltransferase: purF (RJ40_08805).
(S)-1-Pyrroline-5-carboxylate <=> L-Glutamate. (S)-1-Pyrroline-5-carboxylate + NAD+ + 2 H2O <=> L-Glutamate + NADH + H+ (R00707, EC 1.2.1.88). Catalysed by 1-pyrroline-5-carboxylate dehydrogenase: RJ40_01450.
(S)-1-Pyrroline-5-carboxylate <=> L-Glutamate. (S)-1-Pyrroline-5-carboxylate + NADP+ + 2 H2O <=> L-Glutamate + NADPH + H+ (R00708, EC 1.2.1.88). Catalysed by 1-pyrroline-5-carboxylate dehydrogenase: RJ40_01450.
Pyruvate => L-Alanine. L-Alanine + NAD+ + H2O <=> Pyruvate + Ammonia + NADH + H+ (R00396, EC 1.4.1.1). Catalysed by alanine dehydrogenase: RJ40_12800.
L-Aspartate <=> Oxaloacetate. L-Aspartate + 2-Oxoglutarate <=> Oxaloacetate + L-Glutamate (R00355, EC 2.6.1.1). Catalysed by aspartate aminotransferase: RJ40_00185, RJ40_01755, RJ40_07575.
L-Aspartate => Fumarate. L-Aspartate <=> Fumarate + Ammonia (R00490, EC 4.3.1.1). Catalysed by aspartate ammonia-lyase: RJ40_02290.
L-Aspartate <=> L-Asparagine. ATP + L-Aspartate + L-Glutamine + H2O <=> AMP + Diphosphate + L-Asparagine + L-Glutamate (R00578, EC 6.3.5.4). Catalysed by asparagine synthase (glutamine-hydrolysing): RJ40_11345.
L-Aspartate => N6-(1,2-Dicarboxyethyl)-AMP. GTP + IMP + L-Aspartate <=> GDP + Orthophosphate + N6-(1,2-Dicarboxyethyl)-AMP (R01135, EC 6.3.4.4). Catalysed by adenylosuccinate synthase: RJ40_08000.
N6-(1,2-Dicarboxyethyl)-AMP => Fumarate. N6-(1,2-Dicarboxyethyl)-AMP <=> Fumarate + AMP (R01083, EC 4.3.2.2). Catalysed by adenylosuccinate lyase: RJ40_11370.
L-Aspartate => N-Carbamoyl-L-aspartate. Carbamoyl phosphate + L-Aspartate <=> Orthophosphate + N-Carbamoyl-L-aspartate (R01397, EC 2.1.3.2). Catalysed by aspartate carbamoyltransferase catalytic subunit: pyrB (RJ40_10120); aspartate carbamoyltransferase regulatory subunit: RJ40_10115.
L-Aspartate => N-(L-Arginino)succinate. ATP + L-Citrulline + L-Aspartate <=> AMP + Diphosphate + N-(L-Arginino)succinate (R01954, EC 6.3.4.5). Catalysed by argininosuccinate synthase: RJ40_12870.
N-(L-Arginino)succinate => Fumarate. N-(L-Arginino)succinate <=> Fumarate + L-Arginine (R01086, EC 4.3.2.1). Catalysed by argininosuccinate lyase: argH (RJ40_11735).

Name of this pathway: Alanine, aspartate and glutamate metabolism - Methanofollis aquaemaris
KEGG pathway maqe00250
Class: Metabolism > Amino acid metabolism
